panAsp_v2 (panAsp-GEM): Mannose/Mannitol, Fructose and Sorbose/Sorbitol metabolism
Organism: Aspergillus oryzae
16 reactions and 21 genes.

1. D-Sorbitol dehydrogenase (acceptor) (r285), EC 1.1.99.21
   NADH + L-sorbose -> NAD(+) + D-sorbitol  (cytoplasm)
   Genes: AO090001000619;AO090001000620

2. Mannitol-1-phosphate dehydrogenase (r295), EC 1.1.1.17
   D-mannitol 1-phosphate + NAD(+) <-> beta-D-fructofuranose 6-phosphate + NADH  (cytoplasm)
   Genes: AO090011000576

3. Mannose-6-phosphate isomerase (r286), EC 5.3.1.8
   D-mannose 6-phosphate <-> beta-D-fructofuranose 6-phosphate  (cytoplasm)
   Genes: AO090012000554;AO090012000555 or AO090023000719;AO090023000718 or AO090011000454;AO090011000455

4. 6-phosphofructo-2-kinase (r297), EC 2.7.1.105
   ATP + beta-D-fructofuranose 6-phosphate -> ADP + D-fructose 2,6-bisphosphate  (cytoplasm)
   Genes: AO090012000976;AO090012000975 or AO090701000029;AO090701000027

5. Fructose-2,6-bisphosphatase (r299), EC 3.1.3.46
   D-fructose 2,6-bisphosphate + H2O -> beta-D-fructofuranose 6-phosphate + phosphate  (cytoplasm)
   Genes: AO090005000443;AO090005000444

6. D-mannonate oxidoreductase (r296), EC 1.1.1.67
   D-mannitol + NAD(+) <-> D-fructose + NADH  (cytoplasm)
   Genes: AO090011000230

7. Hexokinase (r290), EC 2.7.1.1
   ATP + D-fructose -> ADP + beta-D-fructofuranose 6-phosphate  (cytoplasm)
   Genes: AO090005000002;AO090005000003 or AO090001000710;AO090001000709 or AO090003001508;AO090102000262 or AO090012000259 or AO090005000083

8. Sorbitol dehydrogenase (r304), EC 1.1.1.14
   NAD(+) + D-sorbitol -> D-fructose + NADH  (cytoplasm)
   Genes: AO090701000411;AO090103000393 or AO090020000647;AO090038000631

9. Mannitol-1-phosphatase (r289), EC 3.1.3.22
   H2O + D-mannitol 1-phosphate -> D-mannitol + phosphate  (cytoplasm)

10. Phosphomannomutase (r300), EC 5.4.2.8
   D-mannose 1-phosphate <-> D-mannose 6-phosphate  (cytoplasm)
   Genes: AO090003000030;AO090003000031

11. Mannose-1-phosphate guanylyltransferase (r301), EC 2.7.7.13
   GTP + D-mannose 1-phosphate -> GDP-mannose + diphosphate  (cytoplasm)
   Genes: AO090003001069

12. GDP-mannose pyrophosphorylase (r302), EC 2.7.7.22
   GDP + D-mannose 1-phosphate <-> GDP-mannose + phosphate  (cytoplasm)
   Genes: AO090003000188;AO090003000189

13. UDP-glucose glycoprotein glucosyltransferase (r303), EC 2.4.1.-
   GDP-mannose -> GDP + mannans  (cytoplasm)
   Genes: AO090011000515

14. UDP-glucose glycoprotein glucosyltransferase (r307), EC 2.4.1.-
   GDP-mannose -> 1,4-beta-D-mannan + GDP  (cytoplasm)
   Genes: AO090011000515

15. Endo-1,4-beta-mannosidase (r308), EC 3.2.1.78
   1,4-beta-D-mannan -> D-mannose  (cytoplasm)
   Genes: AO090010000122;AO090038000444;AO090010000123

16. Hexokinase (r310), EC 2.7.1.1
   ATP + D-mannose -> ADP + D-mannose 6-phosphate  (cytoplasm)
   Genes: AO090005000002;AO090005000003 or AO090001000710;AO090001000709 or AO090003001508;AO090102000262 or AO090012000259 or AO090005000083